Organism: Trujillonella endophytica. Proteins placed by automatic annotation (unreviewed entries).

Member: pyridoxal 5'-phosphate synthase (glutamine hydrolyzing) (EC 4.3.3.6). Genes: pdxS (SAMN05660991_02547, A0A1H8TYF5)
  aldehydo-D-ribose 5-phosphate + D-glyceraldehyde 3-phosphate + L-glutamine = pyridoxal 5'-phosphate + L-glutamate + phosphate + 3 H2O + H(+) [RHEA:31507]
Member: pyridoxal 5'-phosphate synthase (glutamine hydrolyzing) (EC 4.3.3.6); glutaminase (EC 3.5.1.2). Genes: pdxT (SAMN05660991_02546, A0A1H8U006)
  aldehydo-D-ribose 5-phosphate + D-glyceraldehyde 3-phosphate + L-glutamine = pyridoxal 5'-phosphate + L-glutamate + phosphate + 3 H2O + H(+) [RHEA:31507]
  L-glutamine + H2O = L-glutamate + NH4(+) [RHEA:15889]

Pathway: pyridoxal 5'-phosphate biosynthesis (cofactor biosynthesis) in Trujillonella endophytica.
